Pathway: DNA replication - Neisseria elongata
KEGG pathway nel03030
Organism: Neisseria elongata (Prokaryotes > Bacteria > Betaproteobacteria > Neisseria)
Genes are placed on KEGG's reference pathway by orthology. The organism may not use every step.
Class: Genetic Information Processing > Replication and repair

Genes
NELON_10420: DNA polymerase III subunit epsilon [K02342; EC 2.7.7.7]
NELON_10790: DNA polymerase III subunit epsilon [K02342; EC 2.7.7.7]
NELON_00825: DNA polymerase III subunit alpha [K02337; EC 2.7.7.7]
NELON_03820: DNA polymerase III subunit gamma and tau family protein [K02343; EC 2.7.7.7]
NELON_04055: DNA polymerase III subunit delta' [K02341; EC 2.7.7.7]
NELON_03400: DNA polymerase III subunit delta [K02340; EC 2.7.7.7]
NELON_03440: DNA polymerase III subunit chi [K02339; EC 2.7.7.7]
NELON_11660: DNA polymerase III subunit beta [K02338; EC 2.7.7.7]
NELON_00045: DNA polymerase III subunit beta [K02338; EC 2.7.7.7]
NELON_09815: DNA helicase [K02314; EC 5.6.2.3]
NELON_04290: DNA primase [K02316; EC 2.7.7.101]
NELON_10320: single-stranded DNA-binding protein [K03111]
rnhA (NELON_08850): ribonuclease H [K03469; EC 3.1.26.4]
rnhB (NELON_01150): ribonuclease HII [K03470; EC 3.1.26.4]
NELON_00190: DNA polymerase I [K02335; EC 2.7.7.7]
NELON_09275: DNA ligase [K01972; EC 6.5.1.2]
